Organism: Physcomitrium patens
Source: MapMan bin assignment (MapMan store resource 542)

Exoribonuclease (2):
pp3c18_1700v3.1, pp3c4_22010v3.1

Exoribonuclease (1):
pp3c16_17530v3.1

Nuclear Targeting (NEXT) activation (2):
pp3c10_7310v3.1 pp3c14_23340v3.1

Degradation surveillance (1):
pp3c2_14590v3.1

Poly(A) polymerase (1):
pp3c24_20390v3.1

SUPERKILLER (SKI) regulation (5):
pp3c20_11040v3.1 pp3c2_28090v3.1 pp3c2_28110v3.1 pp3c5_28870v3.1 pp3c9_11110v3.1

MapMan bin: RNA processing > RNA homeostasis > Exosome complex > associated co-factor activities
Identifier: 16.4.2.2
Parent bin: RNA processing > RNA homeostasis > Exosome complex
Child terms with annotated genes: RNA processing > RNA homeostasis > Exosome complex > associated co-factor activities > exoribonuclease (RRP6L) (2); RNA processing > RNA homeostasis > Exosome complex > associated co-factor activities > exoribonuclease (RRP44a) (1); RNA processing > RNA homeostasis > Exosome complex > associated co-factor activities > Nuclear Exosome Targeting (NEXT) activation complex (2); RNA processing > RNA homeostasis > Exosome complex > associated co-factor activities > RNA degradation surveillance factor (SOP1) (1); RNA processing > RNA homeostasis > Exosome complex > associated co-factor activities > poly(A) RNA polymerase (TRF4) (1); RNA processing > RNA homeostasis > Exosome complex > associated co-factor activities > SUPERKILLER (SKI) regulation complex (5)
